Wnk3
Organism: Rattus norvegicus (translated from human by orthology)
Modification: phosphorylation

Substrates and sites (the sources may list a subunit or partner of the modifying enzyme):
Slc12a6: Ser96 [PhosphoSite, SIGNOR; PMID 24043619]; Thr991 [PhosphoSite, SIGNOR; PMID 24043619]
Wnk1: Ser382 [PhosphoSite, SIGNOR, Sparser; PMID 22032326]